# Brast07G127300 targets

Organism: Brachypodium stacei
Source: PlantRegMap
Method: promoter scan with the factor's binding motif, no further support

Genes with the motif in their promoter (287):
Brast01G009100, Brast01G014800, Brast01G027200, Brast01G032800, Brast01G036300, Brast01G039600, Brast01G052700, Brast01G053700, Brast01G069600, Brast01G105100, Brast01G136200, Brast01G147700, Brast01G173600, Brast01G191900, Brast01G205900, Brast01G207100, Brast01G208100, Brast01G211200, Brast01G213300, Brast01G217300, Brast01G219000, Brast01G220700, Brast01G224100, Brast01G228600, Brast01G243300,
Brast01G253500, Brast01G255500, Brast01G278700, Brast01G289100, Brast01G289200, Brast01G291600, Brast01G296100, Brast01G299800, Brast01G303300, Brast01G310900, Brast01G337200, Brast01G338000, Brast01G339800, Brast01G408300, Brast01G409900, Brast02G003900, Brast02G008700, Brast02G014900, Brast02G015000, Brast02G015100, Brast02G024700, Brast02G036500, Brast02G044700, Brast02G066200, Brast02G066800,
Brast02G066900, Brast02G088600, Brast02G094700, Brast02G107200, Brast02G133800, Brast02G164800, Brast02G174200, Brast02G179100, Brast02G181200, Brast02G185300, Brast02G189500, Brast02G201900, Brast02G234300, Brast02G236600, Brast02G266500, Brast02G280100, Brast02G308800, Brast02G310900, Brast02G325300, Brast02G336900, Brast02G357400, Brast02G362200, Brast02G368200, Brast02G373000, Brast02G373100,
Brast02G374900, Brast02G381200, Brast02G382700, Brast02G384600, Brast02G384700, Brast02G389500, Brast02G393500, Brast03G013200, Brast03G018600, Brast03G021100, Brast03G024800, Brast03G045600, Brast03G048300, Brast03G053000, Brast03G054600, Brast03G065900, Brast03G067000, Brast03G075500, Brast03G076800, Brast03G099900, Brast03G101200, Brast03G119700, Brast03G121100, Brast03G126000, Brast03G155300,
Brast03G192000, Brast03G212500, Brast03G222800, Brast03G238400, Brast03G242100, Brast03G252900, Brast03G263000, Brast03G270300, Brast03G273200, Brast03G282200, Brast04G023300, Brast04G023600, Brast04G029800, Brast04G032800, Brast04G033900, Brast04G035300, Brast04G035700, Brast04G039000, Brast04G043400, Brast04G064600, Brast04G065400, Brast04G073300, Brast04G083900, Brast04G154000, Brast04G157700,
Brast04G162700, Brast04G168700, Brast04G182400, Brast04G189400, Brast04G205400, Brast04G235500, Brast04G257200, Brast04G279800, Brast04G282100, Brast04G283900, Brast04G297000, Brast04G317800, Brast04G327300, Brast04G332500, Brast04G342900, Brast05G003800, Brast05G008900, Brast05G012100, Brast05G014400, Brast05G016800, Brast05G022200, Brast05G037300, Brast05G037500, Brast05G039300, Brast05G059000,
Brast05G064500, Brast05G078000, Brast05G078600, Brast05G082600, Brast05G087500, Brast05G090300, Brast05G093600, Brast05G103800, Brast05G118200, Brast05G120700, Brast05G123200, Brast05G126200, Brast05G149300, Brast05G170400, Brast05G216000, Brast05G219300, Brast05G219800, Brast05G235700, Brast05G288000, Brast06G009100, Brast06G012600, Brast06G024500, Brast06G054000, Brast06G104600, Brast06G107100,
Brast06G127700, Brast06G144900, Brast06G146200, Brast06G158100, Brast06G165000, Brast06G176300, Brast06G189100, Brast06G191300, Brast06G217100, Brast06G219500, Brast06G227400, Brast07G000200, Brast07G004200, Brast07G030300, Brast07G047800, Brast07G065000, Brast07G079300, Brast07G089700, Brast07G098100, Brast07G123100, Brast07G127300, Brast07G130200, Brast07G134100, Brast07G169500, Brast07G173200,
Brast07G180200, Brast07G184000, Brast07G186000, Brast07G188800, Brast07G189100, Brast07G190500, Brast07G192500, Brast07G197600, Brast07G198000, Brast07G202400, Brast07G202500, Brast07G224500, Brast07G230000, Brast07G232500, Brast07G235200, Brast08G005900, Brast08G006400, Brast08G009000, Brast08G009300, Brast08G010100, Brast08G040200, Brast08G074600, Brast08G090000, Brast08G123600, Brast08G131600,
Brast08G137500, Brast08G149200, Brast08G155500, Brast08G182200, Brast08G192600, Brast08G213400, Brast08G224000, Brast08G227700, Brast08G244800, Brast08G247600, Brast08G247800, Brast08G249100, Brast09G012500, Brast09G041500, Brast09G052900, Brast09G058400, Brast09G069900, Brast09G094400, Brast09G117200, Brast09G130900, Brast09G150700, Brast09G154500, Brast09G164600, Brast09G186200, Brast09G186600,
Brast09G208700, Brast09G215500, Brast09G223800, Brast09G227300, Brast09G242700, Brast09G246500, Brast09G248500, Brast09G249300, Brast09G252400, Brast10G002600, Brast10G004600, Brast10G006900, Brast10G017700, Brast10G023800, Brast10G028400, Brast10G030700, Brast10G032600, Brast10G032900, Brast10G035800, Brast10G070400, Brast10G090000, Brast10G090500, Brast10G092900, Brast10G097200, Brast10G116800,
Brast10G125500, Brast10G141100, Brast10G148400, Brast10G159400, Brast10G160400, Brast10G160600, Brast10G174600, Brast10G179900, Brast10G181600, Brast10G193800, Brast10G200200, BrastK000300
